Phosphatidylglycerol biosynthesis in Nomascus leucogenys

Class: Phospholipid metabolism. Proteins placed by automatic annotation (unreviewed entries).

Sub-pathway: phosphatidylglycerol from CDP-diacylglycerol
Step 1 of 2: CDP-diacylglycerol--glycerol-3-phosphate 1-phosphatidyltransferase (EC 2.7.8.5). Genes: PGS1 (A0A2I3HNA7)
  a CDP-1,2-diacyl-sn-glycerol + sn-glycerol 3-phosphate = a 1,2-diacyl-sn-glycero-3-phospho-(1'-sn-glycero-3'-phosphate) + CMP + H(+) [RHEA:12593]
